A KEGG organism pathway
Organism: Roseovarius phycicola (Prokaryotes > Bacteria > Alphaproteobacteria > Roseovarius)
Genes are placed on KEGG's reference pathway by orthology. The organism may not use every step.
Only part of this genome's gene assignments is listed here.

## Reactions
  L-Aspartate => 4-Phospho-L-aspartate. ATP + L-Aspartate <=> ADP + 4-Phospho-L-aspartate (R00480, EC 2.7.2.4). Catalysed by aspartate kinase: RZ517_06350.
  Sulfate => Adenylyl sulfate. ATP + Sulfate <=> Diphosphate + Adenylyl sulfate (R00529, EC 2.7.7.4). Catalysed by sulfate adenylyltransferase: RZ517_04830.
  Pyruvate + L-Aspartate 4-semialdehyde => (2S,4S)-4-Hydroxy-2,3,4,5-tetrahydrodipicolinate. L-Aspartate 4-semialdehyde + Pyruvate <=> (2S,4S)-4-Hydroxy-2,3,4,5-tetrahydrodipicolinate + H2O (R10147, EC 4.3.3.7). Catalysed by 4-hydroxy-tetrahydrodipicolinate synthase: RZ517_01400, RZ517_04075, dapA (RZ517_06790), dapA (RZ517_17220).
  (2S,4S)-4-Hydroxy-2,3,4,5-tetrahydrodipicolinate => 2,3,4,5-Tetrahydrodipicolinate. 2,3,4,5-Tetrahydrodipicolinate + NAD+ + H2O <=> (2S,4S)-4-Hydroxy-2,3,4,5-tetrahydrodipicolinate + NADH + H+ (R04198, EC 1.17.1.8). Catalysed by 4-hydroxy-tetrahydrodipicolinate reductase: dapB (RZ517_01450).
  (2S,4S)-4-Hydroxy-2,3,4,5-tetrahydrodipicolinate => 2,3,4,5-Tetrahydrodipicolinate. 2,3,4,5-Tetrahydrodipicolinate + NADP+ + H2O <=> (2S,4S)-4-Hydroxy-2,3,4,5-tetrahydrodipicolinate + NADPH + H+ (R04199, EC 1.17.1.8). Catalysed by 4-hydroxy-tetrahydrodipicolinate reductase: dapB.

## Other genes on the map
  RZ517_16980: aspartate-semialdehyde dehydrogenase [K00133; EC 1.2.1.11]

This pathway is Monobactam biosynthesis - Roseovarius phycicola.
KEGG pathway rphc00261
Class: Metabolism > Biosynthesis of other secondary metabolites

Monobactams are beta-lactam antibiotics containing a monocyclic beta-lactam nucleus, which is structurally different from penicillin and cephalosporin core structures with another fused ring. This diagram shows biosynthesis of nocardicin A, a naturally occurring monobactam, via the pentapeptide formed by condensation of L-4-hydroxyphenylglycine (L-pHPG), L-arginine and L-serine. Other naturally occurring monobactams are also shown but the biosynthetic pathway is not yet fully characterized. Sulfazecin and other 3-aminomonobactamic acid derivatives are derived from serine or threonine, and tabtoxinine-beta-lactam is a phytotoxin. Aztreonam, a synthetic monobactam originally isolated as SQ 26,180 from Chromobacterium violaceum, is the first clinically used monobactam.
